Organism: Arcobacter acticola. Proteins placed by automatic annotation (unreviewed entries).

Sub-pathway: IMP from 5-formamido-1-(5-phospho-D-ribosyl)imidazole-4-carboxamide
Step 1 of 1: IMP cyclohydrolase (EC 3.5.4.10); phosphoribosylaminoimidazolecarboxamide formyltransferase (EC 2.1.2.3). Genes: purH (AACT_2165, A0A6M8ECQ6)
  IMP + H2O = 5-formamido-1-(5-phospho-D-ribosyl)imidazole-4-carboxamide [RHEA:18445]
  (6R)-10-formyltetrahydrofolate + 5-amino-1-(5-phospho-beta-D-ribosyl)imidazole-4-carboxamide = 5-formamido-1-(5-phospho-D-ribosyl)imidazole-4-carboxamide + (6S)-5,6,7,8-tetrahydrofolate [RHEA:22192]

Sub-pathway: N(1)-(5-phospho-D-ribosyl)glycinamide from 5-phospho-alpha-D-ribose 1-diphosphate
Step 1 of 2: amidophosphoribosyltransferase (EC 2.4.2.14). Genes: purF (AACT_2708, A0A6M8EMK0)
  5-phospho-beta-D-ribosylamine + L-glutamate + diphosphate = 5-phospho-alpha-D-ribose 1-diphosphate + L-glutamine + H2O [RHEA:14905]
Step 2 of 2: phosphoribosylamine--glycine ligase (EC 6.3.4.13). Genes: purD (AACT_1562, A0A6M8EBB9)
  5-phospho-beta-D-ribosylamine + glycine + ATP = N(1)-(5-phospho-beta-D-ribosyl)glycinamide + ADP + phosphate + H(+) [RHEA:17453]

Sub-pathway: N(2)-formyl-N(1)-(5-phospho-D-ribosyl)glycinamide from N(1)-(5-phospho-D-ribosyl)glycinamide (10-formyl THF route)
Step 1 of 1: phosphoribosylglycinamide formyltransferase 1 (EC 2.1.2.2). Genes: purN (AACT_3029, A0A6M8EPN9)
  N(1)-(5-phospho-beta-D-ribosyl)glycinamide + (6R)-10-formyltetrahydrofolate = N(2)-formyl-N(1)-(5-phospho-beta-D-ribosyl)glycinamide + (6S)-5,6,7,8-tetrahydrofolate + H(+) [RHEA:15053]

Sub-pathway: N(2)-formyl-N(1)-(5-phospho-D-ribosyl)glycinamide from N(1)-(5-phospho-D-ribosyl)glycinamide (formate route)
Step 1 of 1: phosphoribosylglycinamide formyltransferase 2 (EC 6.3.1.21). Genes: purT (AACT_0169, A0A6M8EKM2)
  N(1)-(5-phospho-beta-D-ribosyl)glycinamide + formate + ATP = N(2)-formyl-N(1)-(5-phospho-beta-D-ribosyl)glycinamide + ADP + phosphate + H(+) [RHEA:24829]

Sub-pathway: 5-amino-1-(5-phospho-D-ribosyl)imidazole from N(2)-formyl-N(1)-(5-phospho-D-ribosyl)glycinamide
Step 1 of 2: phosphoribosylformylglycinamidine synthase (EC 6.3.5.3). Genes: purS (AACT_2738, A0A6M8EMM2), purL (AACT_2177, A0A6M8EXN2)
  N(2)-formyl-N(1)-(5-phospho-beta-D-ribosyl)glycinamide + L-glutamine + ATP + H2O = 2-formamido-N(1)-(5-O-phospho-beta-D-ribosyl)acetamidine + L-glutamate + ADP + phosphate + H(+) [RHEA:17129]
Step 1 of 2: phosphoribosylformylglycinamidine synthase (EC 6.3.5.3); glutaminase (EC 3.5.1.2). Genes: purQ (AACT_2737, A0A6M8EZ17)
  N(2)-formyl-N(1)-(5-phospho-beta-D-ribosyl)glycinamide + L-glutamine + ATP + H2O = 2-formamido-N(1)-(5-O-phospho-beta-D-ribosyl)acetamidine + L-glutamate + ADP + phosphate + H(+) [RHEA:17129]
  L-glutamine + H2O = L-glutamate + NH4(+) [RHEA:15889]
Step 2 of 2: phosphoribosylformylglycinamidine cyclo-ligase (EC 6.3.3.1). Genes: purM (AACT_0164, A0A6M8EDN8)
  2-formamido-N(1)-(5-O-phospho-beta-D-ribosyl)acetamidine + ATP = 5-amino-1-(5-phospho-beta-D-ribosyl)imidazole + ADP + phosphate + H(+) [RHEA:23032]

Sub-pathway: 5-amino-1-(5-phospho-D-ribosyl)imidazole-4-carboxylate from 5-amino-1-(5-phospho-D-ribosyl)imidazole (N5-CAIR route)
Step 1 of 2: 5-(carboxyamino)imidazole ribonucleotide synthase (EC 6.3.4.18). Genes: purK (AACT_0568, A0A6M8EEM5)
  5-amino-1-(5-phospho-beta-D-ribosyl)imidazole + hydrogencarbonate + ATP = 5-carboxyamino-1-(5-phospho-D-ribosyl)imidazole + ADP + phosphate + 2 H(+) [RHEA:19317]
Step 2 of 2: 5-(carboxyamino)imidazole ribonucleotide mutase (EC 5.4.99.18). Genes: purE2 (AACT_2471, A0A6M8EHC4), purE (AACT_0569, A0A6M8ETI5)
  5-carboxyamino-1-(5-phospho-D-ribosyl)imidazole + H(+) = 5-amino-1-(5-phospho-D-ribosyl)imidazole-4-carboxylate [RHEA:13193]

Sub-pathway: 5-amino-1-(5-phospho-D-ribosyl)imidazole-4-carboxamide from 5-amino-1-(5-phospho-D-ribosyl)imidazole-4-carboxylate
Step 1 of 2: phosphoribosylaminoimidazolesuccinocarboxamide synthase (EC 6.3.2.6). Genes: purC (AACT_2739, A0A6M8ENY9)
  5-amino-1-(5-phospho-D-ribosyl)imidazole-4-carboxylate + L-aspartate + ATP = (2S)-2-[5-amino-1-(5-phospho-beta-D-ribosyl)imidazole-4-carboxamido]succinate + ADP + phosphate + 2 H(+) [RHEA:22628]
Step 2 of 2: adenylosuccinate lyase (EC 4.3.2.2). Genes: purB (AACT_0068, A0A6M8EBC0)
  (2S)-2-[5-amino-1-(5-phospho-beta-D-ribosyl)imidazole-4-carboxamido]succinate = 5-amino-1-(5-phospho-beta-D-ribosyl)imidazole-4-carboxamide + fumarate [RHEA:23920]
  N(6)-(1,2-dicarboxyethyl)-AMP = fumarate + AMP [RHEA:16853]

Sub-pathway: formate from 10-formyl-5,6,7,8-tetrahydrofolate
Step 1 of 1: formyltetrahydrofolate deformylase (EC 3.5.1.10). Genes: purU (AACT_1678, A0A6M8EBL0)
  (6R)-10-formyltetrahydrofolate + H2O = (6S)-5,6,7,8-tetrahydrofolate + formate + H(+) [RHEA:19833]

Pathway: IMP biosynthesis via de novo pathway (purine metabolism) in Arcobacter acticola.
